Organism: Bisbaumannia pacifica. Proteins placed by automatic annotation (unreviewed entries).

Member: enoyl-[acyl-carrier-protein] reductase (NADH) (EC 1.3.1.9); trans-2-enoyl-CoA reductase (NAD(+)) (EC 1.3.1.44). Genes: fabV (HPA02_04560, A0A510X425)
  a 2,3-saturated acyl-[ACP] + NAD(+) = a (2E)-enoyl-[ACP] + NADH + H(+) [RHEA:10240]
  a 2,3-saturated acyl-CoA + NAD(+) = a (2E)-enoyl-CoA + NADH + H(+) [RHEA:18177]
Member: 3-hydroxyacyl-[acyl-carrier-protein] dehydratase (EC 4.2.1.59); trans-2-decenoyl-[acyl-carrier-protein] isomerase (EC 5.3.3.14). Genes: fabA (HPA02_33630, A0A510XGU0)
  a (3R)-hydroxyacyl-[ACP] = a (2E)-enoyl-[ACP] + H2O [RHEA:13097]
  (3R)-hydroxydecanoyl-[ACP] = (2E)-decenoyl-[ACP] + H2O [RHEA:41860]
  (2E)-decenoyl-[ACP] = (3Z)-decenoyl-[ACP] [RHEA:23568]
Member: 3-oxoacyl-[acyl-carrier-protein] reductase (EC 1.1.1.100). Genes: fabG-2 (HPA02_25250, A0A510X9X9), fabG (HPA02_31180, A0A510XE85)
  a (3R)-hydroxyacyl-[ACP] + NADP(+) = a 3-oxoacyl-[ACP] + NADPH + H(+) [RHEA:17397]
Member: beta-ketoacyl-[acyl-carrier-protein] synthase I (EC 2.3.1.41). Genes: fabB (HPA02_33640, A0A510XDF3)
  a fatty acyl-[ACP] + malonyl-[ACP] + H(+) = a 3-oxoacyl-[ACP] + holo-[ACP] + CO2 [RHEA:22836]
  (3Z)-decenoyl-[ACP] + malonyl-[ACP] + H(+) = 3-oxo-(5Z)-dodecenoyl-[ACP] + holo-[ACP] + CO2 [RHEA:54940]
Member: beta-ketoacyl-[acyl-carrier-protein] synthase I (EC 2.3.1.41); beta-ketoacyl-[acyl-carrier-protein] synthase II (EC 2.3.1.179). Genes: fabF2 (HPA02_11510, A0A510X606), fabF (HPA02_31160, A0A510XBV7)
  a fatty acyl-[ACP] + malonyl-[ACP] + H(+) = a 3-oxoacyl-[ACP] + holo-[ACP] + CO2 [RHEA:22836]
  (9Z)-hexadecenoyl-[ACP] + malonyl-[ACP] + H(+) = 3-oxo-(11Z)-octadecenoyl-[ACP] + holo-[ACP] + CO2 [RHEA:55040]
Other members. Genes: HPA02_20960 (A0A510X8T4), acpP (HPA02_31170, A0A510XBL8)

Pathway: fatty acid biosynthesis (lipid metabolism) in Bisbaumannia pacifica.
